Urea degradation in Thiohalorhabdus denitrificans

Class: Nitrogen metabolism. Proteins placed by automatic annotation (unreviewed entries).

Sub-pathway: CO(2) and NH(3) from urea (urease route)
Step 1 of 1: urease (EC 3.5.1.5). Genes: ureB (SAMN05661077_1195, A0A0P9C4N8), ureA (SAMN05661077_1194, A0A0P9CLQ1), ureC (SAMN05661077_1196, A0A0P9EN61)
  urea + 2 H2O + H(+) = hydrogencarbonate + 2 NH4(+) [RHEA:20557]
